Lelliottia_amnigena_S18_bc18__testmultiplegenomes_RAST_fbamodel_SEED_model (TheMEMOLab/SalmonMicrobialGenomeAtlas_SMGA): Arginine and proline metabolism
Organism: Lelliottia amnigena
28 reactions and 41 genes.
The model file names no subsystems; reactions are grouped by the subsystem or pathway that their identifiers have in BiGG, VMH, KEGG or MetaCyc, so a group may be only a fragment of its pathway.

1. Creatinine iminohydrolase, EC 3.5.4.1, 3.5.4.21
   H2O + H+ + Creatinine ⇌ NH3 + N-Methylhydantoin  (cytosol_0)
   Genes: Lelliottia_amnigena_S18_bc18__testmultiplegenomes.RAST.CDS.2401

2. L-Arginine iminohydrolase, EC 3.5.3.6
   H2O + L-Arginine → NH3 + Citrulline  (cytosol_0)
   Genes: Lelliottia_amnigena_S18_bc18__testmultiplegenomes.RAST.CDS.3383

3. N-acetyl-L-citrulline amidohydrolase, EC 3.5.1.16
   H2O + N-Acetyl-L-citrulline ⇌ Acetate + Citrulline  (cytosol_0)
   Genes: Lelliottia_amnigena_S18_bc18__testmultiplegenomes.RAST.CDS.2690

4. N2-Acetyl-L-ornithine amidohydrolase, EC 3.5.1.14, 3.5.1.16
   H2O + N-Acetylornithine ⇌ Acetate + Ornithine  (cytosol_0)
   Genes: Lelliottia_amnigena_S18_bc18__testmultiplegenomes.RAST.CDS.2690

5. L ornithine carboxy lyase putrescine forming, EC 4.1.1.17
   Ornithine + H+ → CO2 + Putrescine  (cytosol_0)
   Genes: Lelliottia_amnigena_S18_bc18__testmultiplegenomes.RAST.CDS.1949 or Lelliottia_amnigena_S18_bc18__testmultiplegenomes.RAST.CDS.1948 or Lelliottia_amnigena_S18_bc18__testmultiplegenomes.RAST.CDS.4170

6. putrescine:2-oxoglutarate aminotransferase, EC 2.6.1.29, 2.6.1.82
   2-Oxoglutarate + Putrescine ⇌ L-Glutamate + 4-Aminobutanal  (cytosol_0)
   Genes: Lelliottia_amnigena_S18_bc18__testmultiplegenomes.RAST.CDS.2109

7. N2-succinyl-L-ornithine:2-oxoglutarate 5-aminotransferase, EC 2.6.1.13, 2.6.1.81
   2-Oxoglutarate + N2-Succinyl-L-ornithine ⇌ L-Glutamate + N-Succinyl-L-glutamate 5-semialdehyde  (cytosol_0)
   Genes: Lelliottia_amnigena_S18_bc18__testmultiplegenomes.RAST.CDS.4739

8. ATP:L-glutamate 5-phosphotransferase, EC 2.7.2.11
   ATP + L-Glutamate → ADP + L-Glutamyl 5-phosphate  (cytosol_0)
   Genes: Lelliottia_amnigena_S18_bc18__testmultiplegenomes.RAST.CDS.3754

9. L glutamate 5 semialdehyde NADP plus 5 oxidoreductase phosphorylating, EC 1.2.1.41
   NADPH + H+ + L-Glutamyl 5-phosphate → NADP + Phosphate + L-Glutamate5-semialdehyde  (cytosol_0)
   Genes: Lelliottia_amnigena_S18_bc18__testmultiplegenomes.RAST.CDS.3755

10. L-glutamate 5-semialdehyde dehydratase (spontaneous)
   L-Glutamate5-semialdehyde → H2O + H+ + 1-Pyrroline-5-carboxylate  (cytosol_0)
   Genes: unknown gene

11. Proline dehydrogenase, EC 1.5.99.8
   FAD + L-Proline ⇌ FADH2 + 1-Pyrroline-5-carboxylate  (cytosol_0)
   Genes: Lelliottia_amnigena_S18_bc18__testmultiplegenomes.RAST.CDS.4545

12. L-Proline:NADP+ 5-oxidoreductase, EC 1.5.1.2
   NADP + L-Proline ⇌ NADPH + 2 H+ + 1-Pyrroline-5-carboxylate  (cytosol_0)
   Genes: Lelliottia_amnigena_S18_bc18__testmultiplegenomes.RAST.CDS.3798

13. L-Proline:NAD+ 5-oxidoreductase, EC 1.5.1.2
   NAD + L-Proline ⇌ NADH + 2 H+ + 1-Pyrroline-5-carboxylate  (cytosol_0)
   Genes: Lelliottia_amnigena_S18_bc18__testmultiplegenomes.RAST.CDS.3798

14. L-Glutamate 5-semialdehyde:NAD+ oxidoreductase, EC 1.2.1.88, 1.5.1.12
   H2O + NAD + L-Glutamate5-semialdehyde → NADH + L-Glutamate + 2 H+  (cytosol_0)
   Genes: Lelliottia_amnigena_S18_bc18__testmultiplegenomes.RAST.CDS.4545

15. Acetyl-CoA:L-glutamate N-acetyltransferase, EC 2.3.1.1
   Acetyl-CoA + L-Glutamate → CoA + H+ + N-Acetyl-L-glutamate  (cytosol_0)
   Genes: Lelliottia_amnigena_S18_bc18__testmultiplegenomes.RAST.CDS.1811 or (Lelliottia_amnigena_S18_bc18__testmultiplegenomes.RAST.CDS.5420 or Lelliottia_amnigena_S18_bc18__testmultiplegenomes.RAST.CDS.5333 or Lelliottia_amnigena_S18_bc18__testmultiplegenomes.RAST.CDS.152 or Lelliottia_amnigena_S18_bc18__testmultiplegenomes.RAST.CDS.1832 or Lelliottia_amnigena_S18_bc18__testmultiplegenomes.RAST.CDS.2551 or Lelliottia_amnigena_S18_bc18__testmultiplegenomes.RAST.CDS.5325 or Lelliottia_amnigena_S18_bc18__testmultiplegenomes.RAST.CDS.5426 or Lelliottia_amnigena_S18_bc18__testmultiplegenomes.RAST.CDS.1144 or Lelliottia_amnigena_S18_bc18__testmultiplegenomes.RAST.CDS.5324 or Lelliottia_amnigena_S18_bc18__testmultiplegenomes.RAST.CDS.5421)

16. ATP:N-acetyl-L-glutamate 5-phosphotransferase, EC 2.7.2.8
   ATP + N-Acetyl-L-glutamate ⇌ ADP + n-acetylglutamyl-phosphate  (cytosol_0)
   Genes: Lelliottia_amnigena_S18_bc18__testmultiplegenomes.RAST.CDS.2688 or Lelliottia_amnigena_S18_bc18__testmultiplegenomes.RAST.CDS.2687

17. N acetyl L glutamate 5 semialdehyde NADP plus 5 oxidoreductase phosphrylating, EC 1.2.1.38
   NADPH + H+ + n-acetylglutamyl-phosphate → NADP + Phosphate + 2-Acetamido-5-oxopentanoate  (cytosol_0)
   Genes: Lelliottia_amnigena_S18_bc18__testmultiplegenomes.RAST.CDS.2689

18. N2-Acetyl-L-ornithine:2-oxoglutarate aminotransferase, EC 2.6.1.11
   2-Oxoglutarate + N-Acetylornithine ⇌ L-Glutamate + 2-Acetamido-5-oxopentanoate  (cytosol_0)
   Genes: Lelliottia_amnigena_S18_bc18__testmultiplegenomes.RAST.CDS.2395

19. N-succinyl-L-glutamate amidohydrolase, EC 3.5.1.96
   H2O + N-Succinyl-L-glutamate ⇌ L-Glutamate + Succinate  (cytosol_0)
   Genes: Lelliottia_amnigena_S18_bc18__testmultiplegenomes.RAST.CDS.4744

20. N-succinyl-L-glutamate 5-semialdehyde:NAD+ oxidoreductase, EC 1.2.1.-, 1.2.1.71
   H2O + NAD + N-Succinyl-L-glutamate 5-semialdehyde → NADH + 2 H+ + N-Succinyl-L-glutamate  (cytosol_0)
   Genes: Lelliottia_amnigena_S18_bc18__testmultiplegenomes.RAST.CDS.4742

21. 4-aminobutanal:NAD+ 1-oxidoreductase, EC 1.2.1.-, 1.2.1.19, 1.2.1.3
   H2O + NAD + 4-Aminobutanal → NADH + 2 H+ + GABA  (cytosol_0)
   Genes: Lelliottia_amnigena_S18_bc18__testmultiplegenomes.RAST.CDS.198

22. Carbamoyl-phosphate:L-ornithine carbamoyltransferase, EC 2.1.3.3
   Ornithine + Carbamoylphosphate → Phosphate + H+ + Citrulline  (cytosol_0)
   Genes: Lelliottia_amnigena_S18_bc18__testmultiplegenomes.RAST.CDS.3381 or Lelliottia_amnigena_S18_bc18__testmultiplegenomes.RAST.CDS.3385

23. 4-Guanidinobutanamide amidohydrolase, EC 3.5.1.4
   H2O + 4-Guanidinobutanamide → NH3 + 4-Guanidinobutanoate  (cytosol_0)
   Genes: Lelliottia_amnigena_S18_bc18__testmultiplegenomes.RAST.CDS.4116 or Lelliottia_amnigena_S18_bc18__testmultiplegenomes.RAST.CDS.3741

24. L arginine carboxy lyase agmatine forming, EC 4.1.1.19
   L-Arginine + H+ → CO2 + Agmatine  (cytosol_0)
   Genes: Lelliottia_amnigena_S18_bc18__testmultiplegenomes.RAST.CDS.1907

25. Agmatine amidinohydrolase, EC 3.5.3.11
   H2O + Agmatine → Urea + Putrescine  (cytosol_0)
   Genes: Lelliottia_amnigena_S18_bc18__testmultiplegenomes.RAST.CDS.1906

26. succinyl-CoA:L-arginine N2-succinyltransferase, EC 2.3.1.109
   L-Arginine + Succinyl-CoA → CoA + H+ + N2-Succinyl-L-arginine  (cytosol_0)
   Genes: Lelliottia_amnigena_S18_bc18__testmultiplegenomes.RAST.CDS.4741 or Lelliottia_amnigena_S18_bc18__testmultiplegenomes.RAST.CDS.4740

27. N2-succinyl-L-arginine iminohydrolase (decarboxylating), EC 2.6.1.69, 3.5.3.23
   2 H2O + 2 H+ + N2-Succinyl-L-arginine → CO2 + 2 NH3 + N2-Succinyl-L-ornithine  (cytosol_0)
   Genes: Lelliottia_amnigena_S18_bc18__testmultiplegenomes.RAST.CDS.4743

28. Urea-1-carboxylate amidohydrolase, EC 3.5.1.54
   H2O + 3 H+ + Allophanate → 2 CO2 + 2 NH3  (cytosol_0)
   Genes: Lelliottia_amnigena_S18_bc18__testmultiplegenomes.RAST.CDS.4182 and Lelliottia_amnigena_S18_bc18__testmultiplegenomes.RAST.CDS.4183

Genes: Lelliottia_amnigena_S18_bc18__testmultiplegenomes.RAST.CDS.4739, Lelliottia_amnigena_S18_bc18__testmultiplegenomes.RAST.CDS.3754, Lelliottia_amnigena_S18_bc18__testmultiplegenomes.RAST.CDS.1811, Lelliottia_amnigena_S18_bc18__testmultiplegenomes.RAST.CDS.5420, Lelliottia_amnigena_S18_bc18__testmultiplegenomes.RAST.CDS.5333, Lelliottia_amnigena_S18_bc18__testmultiplegenomes.RAST.CDS.152, Lelliottia_amnigena_S18_bc18__testmultiplegenomes.RAST.CDS.1832, Lelliottia_amnigena_S18_bc18__testmultiplegenomes.RAST.CDS.2551, Lelliottia_amnigena_S18_bc18__testmultiplegenomes.RAST.CDS.5325, Lelliottia_amnigena_S18_bc18__testmultiplegenomes.RAST.CDS.5426, Lelliottia_amnigena_S18_bc18__testmultiplegenomes.RAST.CDS.1144, Lelliottia_amnigena_S18_bc18__testmultiplegenomes.RAST.CDS.5324, Lelliottia_amnigena_S18_bc18__testmultiplegenomes.RAST.CDS.5421, Lelliottia_amnigena_S18_bc18__testmultiplegenomes.RAST.CDS.2401, Lelliottia_amnigena_S18_bc18__testmultiplegenomes.RAST.CDS.1949, Lelliottia_amnigena_S18_bc18__testmultiplegenomes.RAST.CDS.1948, Lelliottia_amnigena_S18_bc18__testmultiplegenomes.RAST.CDS.4170, Lelliottia_amnigena_S18_bc18__testmultiplegenomes.RAST.CDS.3383, Lelliottia_amnigena_S18_bc18__testmultiplegenomes.RAST.CDS.4545, Lelliottia_amnigena_S18_bc18__testmultiplegenomes.RAST.CDS.2395, Lelliottia_amnigena_S18_bc18__testmultiplegenomes.RAST.CDS.4116, Lelliottia_amnigena_S18_bc18__testmultiplegenomes.RAST.CDS.3741, Lelliottia_amnigena_S18_bc18__testmultiplegenomes.RAST.CDS.2109, Lelliottia_amnigena_S18_bc18__testmultiplegenomes.RAST.CDS.1907, Lelliottia_amnigena_S18_bc18__testmultiplegenomes.RAST.CDS.4741, Lelliottia_amnigena_S18_bc18__testmultiplegenomes.RAST.CDS.4740, Lelliottia_amnigena_S18_bc18__testmultiplegenomes.RAST.CDS.2688, Lelliottia_amnigena_S18_bc18__testmultiplegenomes.RAST.CDS.2687, Lelliottia_amnigena_S18_bc18__testmultiplegenomes.RAST.CDS.3798, Lelliottia_amnigena_S18_bc18__testmultiplegenomes.RAST.CDS.4742, Lelliottia_amnigena_S18_bc18__testmultiplegenomes.RAST.CDS.2690, Lelliottia_amnigena_S18_bc18__testmultiplegenomes.RAST.CDS.1906, Lelliottia_amnigena_S18_bc18__testmultiplegenomes.RAST.CDS.4744, Lelliottia_amnigena_S18_bc18__testmultiplegenomes.RAST.CDS.198, Lelliottia_amnigena_S18_bc18__testmultiplegenomes.RAST.CDS.4743, Lelliottia_amnigena_S18_bc18__testmultiplegenomes.RAST.CDS.3755, Lelliottia_amnigena_S18_bc18__testmultiplegenomes.RAST.CDS.2689, Lelliottia_amnigena_S18_bc18__testmultiplegenomes.RAST.CDS.4182, Lelliottia_amnigena_S18_bc18__testmultiplegenomes.RAST.CDS.4183, Lelliottia_amnigena_S18_bc18__testmultiplegenomes.RAST.CDS.3381, Lelliottia_amnigena_S18_bc18__testmultiplegenomes.RAST.CDS.3385